Organism: Gordonia desulfuricans. Proteins placed by automatic annotation (unreviewed entries).

Member: tRNA (guanine(46)-N(7))-methyltransferase (EC 2.1.1.33). Genes: trmB (GYA93_04830, A0A7K3LKW4)
  guanosine(46) in tRNA + S-adenosyl-L-methionine = N(7)-methylguanosine(46) in tRNA + S-adenosyl-L-homocysteine [RHEA:42708]

Pathway: N(7)-methylguanine-tRNA biosynthesis (trna modification) in Gordonia desulfuricans.
